Organism: Coprobacter fastidiosus NSB1 = JCM 33896. Proteins placed by automatic annotation (unreviewed entries).

Sub-pathway: FMN from riboflavin (ATP route)
Step 1 of 1: riboflavin kinase (EC 2.7.1.26); FAD synthase (EC 2.7.7.2). Genes: BC742_1390 (A0A495WET4)
  riboflavin + ATP = FMN + ADP + H(+) [RHEA:14357]
  FMN + ATP + H(+) = FAD + diphosphate [RHEA:17237]

Pathway: FMN biosynthesis (cofactor biosynthesis) in Coprobacter fastidiosus NSB1 = JCM 33896.
